Organism: Aquimonas voraii. Proteins placed by automatic annotation (unreviewed entries).

Member: dTDP-4-dehydrorhamnose 3,5-epimerase (EC 5.1.3.13). Genes: SAMN04488509_101271 (A0A1G6S4P2)
  dTDP-4-dehydro-6-deoxy-alpha-D-glucose = dTDP-4-dehydro-beta-L-rhamnose [RHEA:16969]
Member: dTDP-4-dehydrorhamnose reductase (EC 1.1.1.133). Genes: SAMN04488509_10214 (A0A1G6TUW5)
  dTDP-beta-L-rhamnose + NADP(+) = dTDP-4-dehydro-beta-L-rhamnose + NADPH + H(+) [RHEA:21796]

Pathway: dTDP-L-rhamnose biosynthesis (carbohydrate biosynthesis) in Aquimonas voraii.
